Organism: Dromaius novaehollandiae. Proteins placed by automatic annotation (unreviewed entries).

Member: D-ribitol-5-phosphate cytidylyltransferase (EC 2.7.7.40). Genes: CRPPA (A0A8C4KKU8)
  D-ribitol 5-phosphate + CTP + H(+) = CDP-L-ribitol + diphosphate [RHEA:12456]
  D-ribose 5-phosphate + CTP + H(+) = CDP-D-ribose + diphosphate [RHEA:53872]
  D-ribulose 5-phosphate + CTP + H(+) = CDP-D-ribulose + diphosphate [RHEA:53612]
Member: alpha-1,6-mannosyl-glycoprotein 2-beta-N-acetylglucosaminyltransferase (EC 2.4.1.143). Genes: ENSDNVG00000004163.1 (A0A8C4P4J6)
  an N(4)-{beta-D-GlcNAc-(1->2)-alpha-D-Man-(1->3)-[alpha-D-Man-(1->6)]-beta-D-Man-(1->4)-beta-D-GlcNAc-(1->4)-beta-D-GlcNAc}-L-asparaginyl-[protein] + UDP-N-acetyl-alpha-D-glucosamine = N(4)-{beta-D-GlcNAc-(1->2)-alpha-D-Man-(1->3)-[beta-D-GlcNAc-(1->2)-alpha-D-Man-(1->6)]-beta-D-Man-(1->4)-beta-D-GlcNAc-(1->4)-beta-D-GlcNAc}-L-asparaginyl-[protein] + UDP + H(+) [RHEA:12941]
Member: glycoprotein 6-alpha-L-fucosyltransferase (EC 2.4.1.68). Genes: FUT8 (A0A7K9B400)
  N(4)-{beta-D-GlcNAc-(1->2)-alpha-D-Man-(1->3)-[beta-D-GlcNAc-(1->2)-alpha-D-Man-(1->6)]-beta-D-Man-(1->4)-beta-D-GlcNAc-(1->4)-beta-D-GlcNAc}-L-asparaginyl-[protein] + GDP-beta-L-fucose = an N(4)-{beta-D-GlcNAc-(1->2)-alpha-D-Man-(1->3)-[beta-D-GlcNAc-(1->2)-alpha-D-Man-(1->6)]-beta-D-Man-(1->4)-beta-D-GlcNAc-(1->4)-[alpha-L-Fuc-(1->6)]-beta-D-GlcNAc}-L-asparaginyl-[protein] + GDP + H(+) [RHEA:12985]
Member: UDP-N-acetylglucosamine--dolichyl-phosphate N-acetylglucosaminephosphotransferase (EC 2.7.8.15). Genes: LOC112991650 (A0A7K9BHP1)
  a di-trans,poly-cis-dolichyl phosphate + UDP-N-acetyl-alpha-D-glucosamine = an N-acetyl-alpha-D-glucosaminyl-diphospho-di-trans,poly-cis-dolichol + UMP [RHEA:13289]
Member: xylosylprotein 4-beta-galactosyltransferase (EC 2.4.1.133). Genes: ENSDNVG00000014039.1 (A0A8C4K8Q0)
  3-O-(beta-D-xylosyl)-L-seryl-[protein] + UDP-alpha-D-galactose = 3-O-(beta-D-galactosyl-(1->4)-beta-D-xylosyl)-L-seryl-[protein] + UDP + H(+) [RHEA:15297]
Member: N-acetylgalactosaminide beta-1,3-galactosyltransferase (EC 2.4.1.122). Genes: C1GALT1 (A0A7K9B3Y8)
  an N-acetyl-alpha-D-galactosaminyl derivative + UDP-alpha-D-galactose = a beta-D-galactosyl-(1->3)-N-acetyl-alpha-D-galactosaminyl derivative + UDP + H(+) [RHEA:15621]
Member: alpha-1,6-mannosyl-glycoprotein 6-beta-N-acetylglucosaminyltransferase (EC 2.4.1.155). Genes: MGAT5 (A0A8C4J3I2), MGAT5B (A0A8C4P9Z2)
  N(4)-{beta-D-GlcNAc-(1->2)-[beta-D-GlcNAc-(1->4)]-alpha-D-Man-(1->3)-[beta-D-GlcNAc-(1->2)-alpha-D-Man-(1->6)]-beta-D-Man-(1->4)-beta-D-GlcNAc-(1->4)-beta-D-GlcNAc}-L-asparaginyl-[protein] + UDP-N-acetyl-alpha-D-glucosamine = N(4)-{beta-D-GlcNAc-(1->2)-[beta-D-GlcNAc-(1->4)]-alpha-D-Man-(1->3)-[beta-D-GlcNAc-(1->2)-[beta-D-GlcNAc-(1->6)]-alpha-D-Man-(1->6)]-beta-D-Man-(1->4)-beta-D-GlcNAc-(1->4)-beta-D-GlcNAc}-L-asparaginyl-[protein] + UDP + H(+) [RHEA:16921]
Member: dolichyl-phosphate-mannose--protein mannosyltransferase (EC 2.4.1.109). Genes: POMT2 (A0A8C4J780), ENSDNVG00000009375.1 (A0A8C4JR50)
  a di-trans,poly-cis-dolichyl beta-D-mannosyl phosphate + L-seryl-[protein] = 3-O-(alpha-D-mannosyl)-L-seryl-[protein] + a di-trans,poly-cis-dolichyl phosphate + H(+) [RHEA:17377]
  a di-trans,poly-cis-dolichyl beta-D-mannosyl phosphate + L-threonyl-[protein] = 3-O-(alpha-D-mannosyl)-L-threonyl-[protein] + a di-trans,poly-cis-dolichyl phosphate + H(+) [RHEA:53396]
Member: N-acetyllactosamine synthase (EC 2.4.1.90). Genes: B4GALT2 (A0A7K9ALP2), LOC112989410 (A0A8C4J4A7), B4GALT4 (A0A8C4J5Z8), ENSDNVG00000018538.1 (A0A8C4KTI7)
  N-acetyl-D-glucosamine + UDP-alpha-D-galactose = beta-D-galactosyl-(1->4)-N-acetyl-D-glucosamine + UDP + H(+) [RHEA:17745]
Member: N-acetyllactosamine synthase (EC 2.4.1.90); neolactotriaosylceramide beta-1,4-galactosyltransferase (EC 2.4.1.275); beta-N-acetylglucosaminylglycopeptide beta-1,4-galactosyltransferase (EC 2.4.1.38). Genes: ENSDNVG00000008792.1 (A0A8C4JS27)
  N-acetyl-D-glucosamine + UDP-alpha-D-galactose = beta-D-galactosyl-(1->4)-N-acetyl-D-glucosamine + UDP + H(+) [RHEA:17745]
  a beta-D-GlcNAc-(1->3)-beta-D-Gal-(1->4)-beta-D-Glc-(1<->1)-Cer(d18:1(4E)) + UDP-alpha-D-galactose = a neolactoside nLc4Cer(d18:1(4E)) + UDP + H(+) [RHEA:31499]
  an N-acetyl-beta-D-glucosaminyl derivative + UDP-alpha-D-galactose = a beta-D-galactosyl-(1->4)-N-acetyl-beta-D-glucosaminyl derivative + UDP + H(+) [RHEA:22932]
  a beta-D-glucosylceramide + UDP-alpha-D-galactose = a beta-D-galactosyl-(1->4)-beta-D-glucosyl-(1<->1)-ceramide + UDP + H(+) [RHEA:62552]
  a neolactoside IV(3)-beta-GlcNAc-nLc4Cer + UDP-alpha-D-galactose = a neolactoside nLc6Cer + UDP + H(+) [RHEA:62548]
Member: dolichyl-phosphate beta-D-mannosyltransferase (EC 2.4.1.83). Genes: DPM1 (A0A8C4J6I4)
  a di-trans,poly-cis-dolichyl phosphate + GDP-alpha-D-mannose = a di-trans,poly-cis-dolichyl beta-D-mannosyl phosphate + GDP [RHEA:21184]
Member: dolichyl-diphosphooligosaccharide--protein glycotransferase (EC 2.4.99.18). Genes: STT3B (A0A8C4JJT3), STT3A (A0A8C4JPK2)
  a di-trans,poly-cis-dolichyl diphosphooligosaccharide + L-asparaginyl-[protein] = N(4)-(oligosaccharide-(1->4)-N-acetyl-beta-D-glucosaminyl-(1->4)-N-acetyl-beta-D-glucosaminyl)-L-asparaginyl-[protein] + a di-trans,poly-cis-dolichyl diphosphate + H(+) [RHEA:22980]
Member: galactosylgalactosylxylosylprotein 3-beta-glucuronosyltransferase (EC 2.4.1.135). Genes: B3GAT2 (A0A8C4JDU2), B3GAT1 (A0A8C4KD12), LOC112989415 (A0A8C4P2R6)
  3-O-(beta-D-galactosyl-(1->3)-beta-D-galactosyl-(1->4)-beta-D-xylosyl)-L-seryl-[protein] + UDP-alpha-D-glucuronate = 3-O-(beta-D-GlcA-(1->3)-beta-D-Gal-(1->3)-beta-D-Gal-(1->4)-beta-D-Xyl)-L-seryl-[protein] + UDP + H(+) [RHEA:24168]
Member: GDP-Man:Man1GlcNAc2-PP-dolichol alpha-1,3-mannosyltransferase (EC 2.4.1.132); GDP-Man:Man2GlcNAc2-PP-dolichol alpha-1,6-mannosyltransferase (EC 2.4.1.257). Genes: ALG2 (A0A8C4KK36)
  a beta-D-Man-(1->4)-beta-D-GlcNAc-(1->4)-alpha-D-GlcNAc-diphospho-di-trans,poly-cis-dolichol + GDP-alpha-D-mannose = an alpha-D-Man-(1->3)-beta-D-Man-(1->4)-beta-D-GlcNAc-(1->4)-alpha-D-GlcNAc-diphospho-di-trans,poly-cis-dolichol + GDP + H(+) [RHEA:29515]
  an alpha-D-Man-(1->3)-beta-D-Man-(1->4)-beta-D-GlcNAc-(1->4)-alpha-D-GlcNAc-diphospho-di-trans,poly-cis-dolichol + GDP-alpha-D-mannose = an alpha-D-Man-(1->3)-[alpha-D-Man-(1->6)]-beta-D-Man-(1->4)-beta-D-GlcNAc-(1->4)-alpha-D-GlcNAc-diphospho-di-trans,poly-cis-dolichol + GDP + H(+) [RHEA:29519]
  a beta-D-Man-(1->4)-beta-D-GlcNAc-(1->4)-alpha-D-GlcNAc-diphospho-di-trans,poly-cis-dolichol + GDP-alpha-D-mannose = an alpha-D-Man-(1->6)-beta-D-Man-(1->4)-beta-D-GlcNAc-(1->4)-alpha-D-GlcNAc-diphospho-di-trans,poly-cis-dolichol + GDP + H(+) [RHEA:79023]
  an alpha-D-Man-(1->6)-beta-D-Man-(1->4)-beta-D-GlcNAc-(1->4)-alpha-D-GlcNAc-diphospho-di-trans,poly-cis-dolichol + GDP-alpha-D-mannose = an alpha-D-Man-(1->3)-[alpha-D-Man-(1->6)]-beta-D-Man-(1->4)-beta-D-GlcNAc-(1->4)-alpha-D-GlcNAc-diphospho-di-trans,poly-cis-dolichol + GDP + H(+) [RHEA:79027]
Member: GDP-Man:Man3GlcNAc2-PP-dolichol alpha-1,2-mannosyltransferase (EC 2.4.1.131). Genes: ALG11 (A0A8C4KAD3)
  an alpha-D-Man-(1->3)-[alpha-D-Man-(1->6)]-beta-D-Man-(1->4)-beta-D-GlcNAc-(1->4)-alpha-D-GlcNAc-diphospho-di-trans,poly-cis-dolichol + 2 GDP-alpha-D-mannose = an alpha-D-Man-(1->2)-alpha-D-Man-(1->2)-alpha-D-Man-(1->3)-[alpha-D-Man-(1->6)]-beta-D-Man-(1->4)-beta-D-GlcNAc-(1->4)-alpha-D-GlcNAc-diphospho-di-trans,poly-cis-dolichol + 2 GDP + 2 H(+) [RHEA:29523]
Member: dolichyl-P-Man:Man5GlcNAc2-PP-dolichol alpha-1,3-mannosyltransferase (EC 2.4.1.258). Genes: ENSDNVG00000001903.1 (A0A8C4J696)
  an alpha-D-Man-(1->2)-alpha-D-Man-(1->2)-alpha-D-Man-(1->3)-[alpha-D-Man-(1->6)]-beta-D-Man-(1->4)-beta-D-GlcNAc-(1->4)-alpha-D-GlcNAc-diphospho-di-trans,poly-cis-dolichol + a di-trans,poly-cis-dolichyl beta-D-mannosyl phosphate = an alpha-D-Man-(1->2)-alpha-D-Man-(1->2)-alpha-D-Man-(1->3)-[alpha-D-Man-(1->3)-alpha-D-Man-(1->6)]-beta-D-Man-(1->4)-beta-D-GlcNAc-(1->4)-alpha-D-GlcNAc-diphospho-di-trans,poly-cis-dolichol + a di-trans,poly-cis-dolichyl phosphate + H(+) [RHEA:29527]
Member: dolichyl-P-Man:Man7GlcNAc2-PP-dolichol alpha-1,6-mannosyltransferase (EC 2.4.1.260). Genes: ALG12 (A0A7K9AR62)
  an alpha-D-Man-(1->2)-alpha-D-Man-(1->2)-alpha-D-Man-(1->3)-[alpha-D-Man-(1->2)-alpha-D-Man-(1->3)-alpha-D-Man-(1->6)]-beta-D-Man-(1->4)-beta-D-GlcNAc-(1->4)-alpha-D-GlcNAc-diphospho-di-trans,poly-cis-dolichol + a di-trans,poly-cis-dolichyl beta-D-mannosyl phosphate = an alpha-D-Man-(1->2)-alpha-D-Man-(1->2)-alpha-D-Man-(1->3)-[alpha-D-Man-(1->2)-alpha-D-Man-(1->3)-[alpha-D-Man-(1->6)]-alpha-D-Man-(1->6)]-beta-D-Man-(1->4)-beta-D-GlcNAc-(1->4)-alpha-D-GlcNAc-diphospho-di-trans,poly-cis-dolichol + a di-trans,poly-cis-dolichyl phosphate + H(+) [RHEA:29535]
Member: dolichyl-P-Glc:Man9GlcNAc2-PP-dolichol alpha-1,3-glucosyltransferase (EC 2.4.1.267). Genes: ENSDNVG00000009444.1 (A0A8C4JSA8)
  an alpha-D-Man-(1->2)-alpha-D-Man-(1->2)-alpha-D-Man-(1->3)-[alpha-D-Man-(1->2)-alpha-D-Man-(1->3)-[alpha-D-Man-(1->2)-alpha-D-Man-(1->6)]-alpha-D-Man-(1->6)]-beta-D-Man-(1->4)-beta-D-GlcNAc-(1->4)-alpha-D-GlcNAc-diphospho-di-trans,poly-cis-dolichol + a di-trans,poly-cis-dolichyl beta-D-glucosyl phosphate = an alpha-D-Glc-(1->3)-alpha-D-Man-(1->2)-alpha-D-Man-(1->2)-alpha-D-Man-(1->3)-[alpha-D-Man-(1->2)-alpha-D-Man-(1->3)-[alpha-D-Man-(1->2)-alpha-D-Man-(1->6)]-alpha-D-Man-(1->6)]-beta-D-Man-(1->4)-beta-D-GlcNAc-(1->4)-alpha-D-GlcNAc-diphospho-di-trans,poly-cis-dolichol + a di-trans,poly-cis-dolichyl phosphate + H(+) [RHEA:30635]
Member: glucosylceramide beta-1,4-galactosyltransferase (EC 2.4.1.274). Genes: ENSDNVG00000001217.1 (A0A8C4J0V1)
  a beta-D-glucosyl-(1<->1')-N-acylsphing-4-enine + UDP-alpha-D-galactose = a beta-D-Gal-(1->4)-beta-D-Glc-(1<->1)-Cer(d18:1(4E)) + UDP + H(+) [RHEA:31495]
Member: polypeptide N-acetylgalactosaminyltransferase (EC 2.4.1.41). Genes: GALNT3 (A0A7K9AL06), GALNT6 (A0A7K9BFE0), GALNT16 (A0A8C4J4M7), GALNT10 (A0A8C4J7U6), GALNTL6 (A0A8C4JID1), ENSDNVG00000006318.1 (A0A8C4JJD2), GALNT2 (A0A8C4KGF6), GALNT14 (A0A8C4KIT8), GALNT11 (A0A8C4KSJ6)
  L-threonyl-[protein] + UDP-N-acetyl-alpha-D-galactosamine = a 3-O-[N-acetyl-alpha-D-galactosaminyl]-L-threonyl-[protein] + UDP + H(+) [RHEA:52424]
  L-seryl-[protein] + UDP-N-acetyl-alpha-D-galactosamine = a 3-O-[N-acetyl-alpha-D-galactosaminyl]-L-seryl-[protein] + UDP + H(+) [RHEA:23956]
Member: ditrans,polycis-polyprenyl diphosphate synthase [(2E,6E)-farnesyl diphosphate specific] (EC 2.5.1.87). Genes: NUS1 (A0A8C4JIZ2)
  n isopentenyl diphosphate + (2E,6E)-farnesyl diphosphate = a di-trans,poly-cis-polyprenyl diphosphate + n diphosphate [RHEA:53008]
Member: dolichyl-phosphate-mannose--protein mannosyltransferase (EC 2.4.1.109). Genes: POMT2 (A0A8C4J6N7), ENSDNVG00000009375.1 (A0A8C4JUY3)
  a di-trans,poly-cis-dolichyl beta-D-mannosyl phosphate + L-threonyl-[protein] = 3-O-(alpha-D-mannosyl)-L-threonyl-[protein] + a di-trans,poly-cis-dolichyl phosphate + H(+) [RHEA:53396]
  a di-trans,poly-cis-dolichyl beta-D-mannosyl phosphate + L-seryl-[protein] = 3-O-(alpha-D-mannosyl)-L-seryl-[protein] + a di-trans,poly-cis-dolichyl phosphate + H(+) [RHEA:17377]
Member. Genes: POMGNT1 (A0A8C4JT01)
  3-O-(alpha-D-mannosyl)-L-threonyl-[protein] + UDP-N-acetyl-alpha-D-glucosamine = 3-O-(N-acetyl-beta-D-glucosaminyl-(1->2)-alpha-D-mannosyl)-L-threonyl-[protein] + UDP + H(+) [RHEA:54128]
Member. Genes: FUT7 (A0A8C4J6F0)
  an N-acetyl-alpha-neuraminyl-(2->3)-beta-D-galactosyl-(1->4)-N-acetyl-beta-D-glucosaminyl derivative + GDP-beta-L-fucose = an alpha-Neu5Ac-(2->3)-beta-D-Gal-(1->4)-[alpha-L-Fuc-(1->3)]-beta-D-GlcNAc derivative + GDP + H(+) [RHEA:56076]
Member: 4-galactosyl-N-acetylglucosaminide 3-alpha-L-fucosyltransferase (EC 2.4.1.152); 3-galactosyl-N-acetylglucosaminide 4-alpha-L-fucosyltransferase (EC 2.4.1.65). Genes: LOC112989580 (A0A8C4KK88)
  an N-acetyl-alpha-neuraminyl-(2->3)-beta-D-galactosyl-(1->4)-N-acetyl-beta-D-glucosaminyl derivative + GDP-beta-L-fucose = an alpha-Neu5Ac-(2->3)-beta-D-Gal-(1->4)-[alpha-L-Fuc-(1->3)]-beta-D-GlcNAc derivative + GDP + H(+) [RHEA:56076]
  a beta-D-galactosyl-(1->4)-N-acetyl-beta-D-glucosaminyl derivative + GDP-beta-L-fucose = a beta-D-galactosyl-(1->4)-[alpha-L-fucosyl-(1->3)]-N-acetyl-beta-D-glucosaminyl derivative + GDP + H(+) [RHEA:14257]
  an alpha-Neu5Ac-(2->3)-beta-D-Gal-(1->4)-beta-D-GlcNAc-(1->3)-beta-D-Gal-(1->4)-[alpha-L-Fuc-(1->3)]-beta-D-GlcNAc derivative + GDP-beta-L-fucose = an alpha-Neu5Ac-(2->3)-beta-D-Gal-(1->4)-[alpha-L-Fuc-(1->3)]-beta-D-GlcNAc-(1->3)-beta-D-Gal-(1->4)-[alpha-L-Fuc-(1->3)]-beta-D-GlcNAc derivative + GDP + H(+) [RHEA:52864]
  beta-D-galactosyl-(1->4)-N-acetyl-D-glucosamine + GDP-beta-L-fucose = beta-D-galactosyl-(1->4)-[alpha-L-fucosyl-(1->3)]-N-acetyl-D-glucosamine + GDP + H(+) [RHEA:62824]
  a beta-D-galactosyl-(1->3)-N-acetyl-beta-D-glucosaminyl derivative + GDP-beta-L-fucose = a beta-D-galactosyl-(1->3)-[alpha-L-fucosyl-(1->4)]-N-acetyl-beta-D-glucosaminyl derivative + GDP + H(+) [RHEA:23628]
  an alpha-Neu5Ac-(2->3)-beta-D-Gal-(1->3)-D-GlcNAc derivative + GDP-beta-L-fucose = an alpha-Neu5Ac-(2->3)-beta-D-Gal-(1->3)-[alpha-L-Fuc-(1->4)]-beta-D-GlcNAc derivative + GDP + H(+) [RHEA:62904]
Member: 4-galactosyl-N-acetylglucosaminide 3-alpha-L-fucosyltransferase (EC 2.4.1.152). Genes: ENSDNVG00000017036.1 (A0A8C4KNB2)
  an N-acetyl-alpha-neuraminyl-(2->3)-beta-D-galactosyl-(1->4)-N-acetyl-beta-D-glucosaminyl derivative + GDP-beta-L-fucose = an alpha-Neu5Ac-(2->3)-beta-D-Gal-(1->4)-[alpha-L-Fuc-(1->3)]-beta-D-GlcNAc derivative + GDP + H(+) [RHEA:56076]
  a beta-D-galactosyl-(1->4)-N-acetyl-beta-D-glucosaminyl derivative + GDP-beta-L-fucose = a beta-D-galactosyl-(1->4)-[alpha-L-fucosyl-(1->3)]-N-acetyl-beta-D-glucosaminyl derivative + GDP + H(+) [RHEA:14257]
  an alpha-Neu5Ac-(2->3)-beta-D-Gal-(1->4)-beta-D-GlcNAc-(1->3)-beta-D-Gal-(1->4)-beta-D-GlcNAc derivative + GDP-beta-L-fucose = an alpha-Neu5Ac-(2->3)-beta-D-Gal-(1->4)-beta-D-GlcNAc-(1->3)-beta-D-Gal-(1->4)-[alpha-L-Fuc-(1->3)]-beta-D-GlcNAc derivative + GDP + H(+) [RHEA:68044]
  an alpha-Neu5Ac-(2->3)-beta-D-Gal-(1->4)-beta-D-GlcNAc6S derivative + GDP-beta-L-fucose = an alpha-Neu5Ac-(2->3)-beta-D-Gal-(1->4)-[alpha-L-Fuc-(1->3)]-beta-D-GlcNAc6S derivative + GDP + H(+) [RHEA:62004]
Member. Genes: UGGT1 (A0A8C4IWS6), UGGT2 (A0A8C4J6V4)
  N(4)-(alpha-D-Man-(1->2)-alpha-D-Man-(1->2)-alpha-D-Man-(1->3)-[alpha-D-Man-(1->2)-alpha-D-Man-(1->3)-[alpha-D-Man-(1->2)-alpha-D-Man-(1->6)]-alpha-D-Man-(1->6)]-beta-D-Man-(1->4)-beta-D-GlcNAc-(1->4)-beta-D-GlcNAc)-L-asparaginyl-[protein] (N-glucan mannose isomer 9A1,2,3B1,2,3) + UDP-alpha-D-glucose = N(4)-(alpha-D-Glc-(1->3)-alpha-D-Man-(1->2)-alpha-D-Man-(1->2)-alpha-D-Man-(1->3)-[alpha-D-Man-(1->2)-alpha-D-Man-(1->3)-[alpha-D-Man-(1->2)-alpha-D-Man-(1->6)]-alpha-D-Man-(1->6)]-beta-D-Man-(1->4)-beta-D-GlcNAc-(1->4)-beta-D-GlcNAc)-L-asparaginyl-[protein] + UDP + H(+) [RHEA:61304]
Member: peptide-O-fucosyltransferase (EC 2.4.1.221). Genes: FUT11 (A0A8C4J4G3), ENSDNVG00000004602.1 (A0A8C4JA31)
  L-seryl-[protein] + GDP-beta-L-fucose = 3-O-(alpha-L-fucosyl)-L-seryl-[protein] + GDP + H(+) [RHEA:63644]
  L-threonyl-[protein] + GDP-beta-L-fucose = 3-O-(alpha-L-fucosyl)-L-threonyl-[protein] + GDP + H(+) [RHEA:70491]
Member: peptide-O-fucosyltransferase (EC 2.4.1.221). Genes: FUT10 (A0A8C4IWT6), ENSDNVG00000004602.1 (A0A8C4P4M1)
  L-threonyl-[protein] + GDP-beta-L-fucose = 3-O-(alpha-L-fucosyl)-L-threonyl-[protein] + GDP + H(+) [RHEA:70491]
  L-seryl-[protein] + GDP-beta-L-fucose = 3-O-(alpha-L-fucosyl)-L-seryl-[protein] + GDP + H(+) [RHEA:63644]
Member: polyprenal reductase (EC 1.3.1.94); 3-oxo-5alpha-steroid 4-dehydrogenase (NADP(+)) (EC 1.3.1.22). Genes: SRD5A3 (A0A8C4JZP3)
  a di-trans,poly-cis-dolichal + NADP(+) = a di-trans,poly-cis-polyprenal + NADPH + H(+) [RHEA:80727]
  17beta-hydroxy-5alpha-androstan-3-one + NADP(+) = testosterone + NADPH + H(+) [RHEA:50820]
  androst-4-ene-3,17-dione + NADPH + H(+) = 5alpha-androstan-3,17-dione + NADP(+) [RHEA:50816]
  a 3-oxo-5alpha-steroid + NADP(+) = a 3-oxo-Delta(4)-steroid + NADPH + H(+) [RHEA:54384]
Other members. Genes: RPN2 (A0A8C4IZV2), MAGT1 (A0A8C4J4C6), GALNT5 (A0A8C4J7T1), TMTC1 (A0A8C4J858), GALNT8 (A0A8C4J904), OSTC (A0A8C4JC88), TUSC3 (A0A8C4JHM8), GALNT1 (A0A8C4JIX5), DPM3 (A0A8C4JJG1), GALNT18 (A0A8C4JKN5), GALNT17 (A0A8C4JLK2), ENSDNVG00000008247.1 (A0A8C4JMN4), ALG8 (A0A8C4JN79), TMTC4 (A0A8C4JV18), TMTC2 (A0A8C4JVS0), GALNT15 (A0A8C4K2A6), ENSDNVG00000011069.1 (A0A8C4K466), LOC112995091 (A0A8C4K4U4), ENSDNVG00000014381.1 (A0A8C4K7Z6), RPN1 (A0A8C4K8R9), ENSDNVG00000016022.1 (A0A8C4KFC2), DDOST (A0A8C4KMZ9), OGT (A0A8C4KNW8), TMTC3 (A0A8C4KTJ2), DPM2 (A0A8C4KVL8), GALNT3 (A0A8C4KVP3), EXT1 (A0A8C4P7M9), GALNT12 (A0A8C4PAC9), GALNT9 (A0A8C4PBR1), GALNT13 (A0A8C4PCY4)

Pathway: protein glycosylation (protein modification) in Dromaius novaehollandiae.
